EMBL GEMs Pseudomonas pachastrellae JCM 12285, a genome-scale metabolic model of Pseudomonas pachastrellae JCM 12285: subsystems with one or two reactions
The model file names no subsystems; reactions are grouped by the subsystem or pathway that their identifiers have in BiGG, VMH, KEGG or MetaCyc, so a group may be only a fragment of its pathway.

Benzoate degradation
- Coenzyme A + 3-Oxoadipyl-CoA => Acetyl-CoA + Succinyl-CoA in the cytosol. 3-oxoadipyl-CoA thiolase (EC 2.3.1.174), encoded by BM116_RS07730 [WP_083724007_1] or BM116_RS06515 [WP_083726812_1].

Aminosugars metabolism
- N-Acetyl-D-glucosamine 6-phosphate <=> N-Acetyl-D-glucosamine 1-phosphate in the cytosol. Phosphoacetylglucosamine mutase (EC 5.4.2.3), no gene assigned.

Carbohydrate Metabolism
- (S)-2-Acetolactate + H+ => CO2 + R Acetoin in the cytosol. Acetolactate decarboxylase (EC 4.1.1.5), no gene assigned.

Nucleotides and nucleic acids
- ATP + Deoxycytidine => ADP + DCMP + H+ in the cytosol. Deoxycytidine kinase (EC 2.7.1.145, 2.7.1.213, 2.7.1.74), no gene assigned.
- 2 H2O + O2 + Urate => Allantoin + CO2 + Hydrogen peroxide in the cytosol. Uricase (EC 1.7.3.3), encoded by uraH [WP_083728547_1].

Transport of unknown mechanism
- Acetamide [extracellular space] <=> Acetamide [cytosol]. Acetamide transport, extracellular, no gene assigned.

Thiamine metabolism
- 5-amino-1-(5-phospho-D-ribosyl)imidazole + 2 H+ => 4-Amino-5-hydroxymethyl-2-methylpyrimidine + Glycolaldehyde + Phosphate in the cytosol. 4 amino 5 hydroxymethyl 2 methylpyrimidine synthetase, no gene assigned.
- H2O + Thiamin => 4-Amino-5-hydroxymethyl-2-methylpyrimidine + 4-Methyl-5-(2-hydroxyethyl)-thiazole + H+ in the cytosol. Thiaminase (EC 3.5.99.2), no gene assigned.

IMP Biosynthesis
- 5-amino-1-(5-phospho-D-ribosyl)imidazole + CO2 <=> 5-amino-1-(5-phospho-D-ribosyl)imidazole-4-carboxylate + H+ in the cytosol. Phosphoribosylaminoimidazole carboxylase (EC 4.1.1.21), encoded by BM116_RS02820 [WP_083729276_1] and purE [WP_083729290_1].

Purine metabolism
- Allantoin [extracellular space] + H+ [extracellular space] <=> Allantoin [cytosol] + H+ [cytosol]. Allantoin transport in via proton symport, encoded by BM116_RS07915 [WP_083723937_1].
- ATP + Deoxyguanosine => ADP + DGMP + H+ in the cytosol. Deoxyguanosine kinase (EC 2.7.1.113, 2.7.1.145, 2.7.1.74), no gene assigned.

Alternate Carbon and Nitrogen source, Amines and Polyamines Metabolism
- Betaine aldehyde + H2O + Nicotinamide adenine dinucleotide phosphate => Glycine betaine + 2 H+ + Nicotinamide adenine dinucleotide phosphate - reduced in the cytosol. Betaine-aldehyde dehydrogenase (EC 1.2.1.8), no gene assigned.
- H2O + Choline sulfate => Choline + H+ + Sulfate in the cytosol. CHOLINE-SULFATASE-RXN (EC 3.1.6.6), encoded by BM116_RS16710 [WP_083727775_1].

Aromatic Compound degradation
- Coenzyme A + 4 H+ + O-Succinylbenzoyl-CoA <=> Succinyl-CoA + Benzoyl-CoA in the cytosol. Benzoylsuccinyl-CoA thiolase, no gene assigned.
- 4 H+ + Succinyl-CoA + Benzoate <=> Succinate + Benzoyl-CoA in the cytosol. Succinyl:benzoate CoA transferase, no gene assigned.

Transport, ABC system
- ATP [cytosol] + H2O [cytosol] + Choline sulfate [periplasm] => ADP [cytosol] + H+ [cytosol] + Phosphate [cytosol] + Choline sulfate [cytosol]. Choline sulfate ABC transporter, no gene assigned.
- ATP [cytosol] + H2O [cytosol] + Urea [periplasm] => ADP [cytosol] + H+ [cytosol] + Phosphate [cytosol] + Urea [cytosol]. Urea transport via ABC system (periplasm), encoded by urtC [WP_083724839_1] and WP_083724843.1 and urtB [WP_083728715_1] and urtD [WP_083728720_1] and urtE [WP_083728722_1].

Pyrimidine metabolism
- CTP + H+ + H2O => Ammonium + UTP in the cytosol. DCTP deaminase (EC 3.5.4.13), encoded by dcd [WP_083727145_1].
- H+ + IDP + Phosphoenolpyruvate => ITP + Pyruvate in the cytosol. Pyruvate kinase(5) (EC 2.7.1.40), no gene assigned.

Riboflavin metabolism
- GTP + 3 H2O => Formate + 2 H+ + Diphosphate + 2 5 Diamino 6 hydroxy 4 5 phosphoribosylamino pyrimidine in the cytosol. GTP cyclohydrolase II, encoded by ribA [WP_083728099_1] or ribBA [WP_083728104_1].
- H+ + H2O + 2 5 Diamino 6 hydroxy 4 5 phosphoribosylamino pyrimidine => 5-Amino-6-(5'-phosphoribosylamino)uracil + Ammonium in the cytosol. Diaminohydroxyphosphoribosylaminopyrimidine deaminase, encoded by ribD [WP_083728107_1].

Fatty Acid Degradation
- ATP + Coenzyme A + Tetradecanoate (n-C14:0) => AMP + Diphosphate + Tetradecanoyl-CoA (n-C14:0CoA) in the cytosol. Fatty acid  CoA ligase  tetradecanoate, encoded by BM116_RS04115 [WP_083723655_1] or BM116_RS12780 [WP_083727414_1] or BM116_RS14720 [WP_083728109_1] or BM116_RS16115 [WP_083728141_1].

Photosynthesis
- H+ + Nicotinamide adenine dinucleotide phosphate + 2 Reduced ferredoxin <=> Nicotinamide adenine dinucleotide phosphate - reduced + 2 Oxidized ferredoxin in the cytosol. Ferredoxin---NADP+ reductase (EC 1.18.1.2), no gene assigned.

Central Metabolism
- Flavin adenine dinucleotide oxidized + Glycerol 3-phosphate => Dihydroxyacetone phosphate + Flavin adenine dinucleotide reduced in the cytosol. Glycerol-3-phosphate dehydrogenase (FAD) (EC 1.1.99.5), encoded by BM116_RS10715 [WP_083725452_1] or glpD [WP_083727189_1].
- Myo-Inositol + Nicotinamide adenine dinucleotide => H+ + Nicotinamide adenine dinucleotide - reduced + 2-Inosose in the cytosol. Inositol 2-dehydrogenase (EC 1.1.1.18), encoded by WP_083723524.1.

Glycolysis
- Flavin adenine dinucleotide oxidized [cytosol] + D-Gluconate [periplasm] <=> Flavin adenine dinucleotide reduced [cytosol] + 2-Dehydro-D-gluconate [periplasm]. GADktpp (EC 1.1.99.3), encoded by BM116_RS07670 [WP_083724028_1] and BM116_RS08455 [WP_083725809_1].

Membrane Metabolism
- 5 L Glutamyl L alanine => L-Alanine + 5-Oxoproline in the cytosol. GGLUCT2, no gene assigned.

Glyoxylate and dicarboxylate metabolism
- Glycolate + O2 => Glyoxylate + Hydrogen peroxide in the cytosol. Glycolate oxidase (EC 1.1.3.15), no gene assigned.
- Glyoxylate + H2O + Nicotinamide adenine dinucleotide => 2 H+ + Nicotinamide adenine dinucleotide - reduced + Oxalate in the cytosol. Glyoxylate oxidase, encoded by BM116_RS01180 [WP_083724390_1].

Glycerolipid metabolism
- D-Glyceraldehyde + H2O + Nicotinamide adenine dinucleotide => (R)-Glycerate + 2 H+ + Nicotinamide adenine dinucleotide - reduced in the cytosol. D-Glyceraldehyde dehydrogenase (EC 1.2.1.3), encoded by BM116_RS01180 [WP_083724390_1].

Glutathione metabolism
- 2 Reduced glutathione + Hydrogen peroxide => Oxidized glutathione + 2 H2O in the cytosol. Glutathione peridoxase (EC 1.11.1.9), encoded by BM116_RS12890 [WP_083727377_1].
- ATP + 2 H2O + 5-Oxoproline => ADP + L-Glutamate + H+ + Phosphate in the cytosol. 5-Oxoproline amidohydrolase (ATP-hydrolysing) (ir) (EC 3.5.2.9), no gene assigned.

Terpenoid backbone biosynthesis
- Hydroxymethylglutaryl CoA => Acetoacetate + Acetyl-CoA in the cytosol. Hydroxymethylglutaryl-CoA lyase (EC 4.1.3.4), encoded by BM116_RS03310 [WP_083728780_1].

Glycine, serine, alanine, and threonine metabolism
- L-Homoserine + Nicotinamide adenine dinucleotide <=> L-Aspartate 4-semialdehyde + H+ + Nicotinamide adenine dinucleotide - reduced in the cytosol. HSDx (EC 1.1.1.3), encoded by BM116_RS01805 [WP_083727977_1].
- L-Allo-threonine => Acetaldehyde + Glycine in the cytosol. L-allo-Threonine Aldolase (EC 4.1.2.5), no gene assigned.

Citrate cycle (TCA cycle)
- Isocitrate + Nicotinamide adenine dinucleotide <=> 2-Oxoglutarate + CO2 + Nicotinamide adenine dinucleotide - reduced in the cytosol. Isocitrate dehydrogenase (NAD) (EC 1.1.1.41), encoded by BM116_RS02730 [WP_083726060_1].

Channel-type facilitator
- Potassium [cytosol] + H+ [extracellular space] => H+ [cytosol] + Potassium [extracellular space]. Potassium transport out via proton antiport, encoded by BM116_RS04295 [WP_083723582_1] or BM116_RS04290 [WP_083723584_1] or BM116_RS04280 [WP_083723589_1] or BM116_RS04275 [WP_083723591_1] or BM116_RS04270 [WP_083723593_1].

Polyprenyl Metabolism
- 2-C-methyl-D-erythritol 2,4-cyclodiphosphate + H+ => 1-hydroxy-2-methyl-2-(E)-butenyl 4-diphosphate + H2O in the cytosol. 2C-methyl-D-erythritol 2,4 cyclodiphosphate dehydratase, encoded by ispG [WP_083727562_1].

Other
- H+ + Ammonia <=> Ammonium in the cytosol. Ammomnium proton dissociation, spontaneous (no gene).

Biomass and maintenance functions
- ATP + H2O => ADP + H+ + Phosphate in the cytosol. Nucleoside-triphosphatase (ATP) (EC 3.6.4.9), encoded by dnaK [WP_083726886_1] or ftsH [WP_083726912_1] or rsgA [WP_083728699_1].
- ATP + H2O => ADP + H+ + Phosphate in the cytosol. ATP maintenance requirement (EC 3.6.1.15, 3.6.1.3, 3.6.1.5), spontaneous (no gene).

Nitrite metabolism
- Nitrate + Reduced thioredoxin => H2O + Nitrite + Oxidized thioredoxin in the cytosol. NTRARz, encoded by BM116_RS05415 [WP_083727529_1].

Aromatic Acid Breakdown
- Phenylacetic acid [extracellular space] <=> Phenylacetic acid [periplasm]. Phenylacetic acid transport via outer membrane porin, encoded by BM116_RS00880 [WP_083724508_1] or BM116_RS06830 [WP_090475073_1].

Gluconeogenesis
- H+ + Pyruvate + Lipoamide => CO2 + S-Acetyldihydrolipoamide in the cytosol. Pyruvate dehydrogenase (lipoamide) (EC 1.2.4.1), encoded by aceE [WP_083725404_1].
- Coenzyme A + S-Acetyldihydrolipoamide <=> Acetyl-CoA + Dihydrolipoamide in the cytosol. Pyruvate dehydrogenase (dihydrolipoamide) reversible (EC 2.3.1.12), encoded by aceF [WP_083725402_1].

Respiration
- ATP + Diphosphate => ADP + Inorganic triphosphate in the cytosol. Polyphosphate kinase, encoded by pap [WP_083725359_1] or ppk1 [WP_083728232_1].
- ATP + Phosphate => ADP + Diphosphate in the cytosol. Polyphosphate kinase, encoded by pap [WP_083725359_1].

Nucleotides
- ATP + H+ + Sulfate => Adenosine 5'-phosphosulfate + Diphosphate in the cytosol. Sulfate adenylyltransferase (EC 2.7.7.4), encoded by cysN [WP_083729061_1] and cysD [WP_083729065_1].

Fructose and mannose metabolism
- Nicotinamide adenine dinucleotide + D-Sorbitol => D-Fructose + H+ + Nicotinamide adenine dinucleotide - reduced in the cytosol. D sorbitol dehydrogenase  D fructose producing (EC 1.1.1.15), no gene assigned.

Secondary transporters
- H+ [extracellular space] + D-Sorbitol [extracellular space] => H+ [cytosol] + D-Sorbitol [cytosol]. D sorbitol transport in via proton symport, encoded by WP_083726724.1.

Glycine, serine and threonine metabolism
- L-Serine => H+ + Pyruvate + Ammonia in the cytosol. SER AL (EC 4.3.1.19), encoded by WP_083728304.1 or ilvA [WP_083728406_1].

Alanine, aspartate and glutamate metabolism
- Pyruvate + L-Serine <=> L-Alanine + Hydroxypyruvate in the cytosol. Serine-pyruvate aminotransferase (EC 2.6.1.51), encoded by BM116_RS16135 [WP_083728137_1].

Oxidoreduction of electron transfer metabolites
- H+ + Nicotinamide adenine dinucleotide phosphate - reduced + Succinyl-CoA <=> Coenzyme A + Nicotinamide adenine dinucleotide phosphate + Succinic semialdehyde in the cytosol. Succinyl-coA reductase (NADPH) (EC 1.2.1.76), encoded by gabD [WP_083725501_1].

SUCC transport
- ATP [cytosol] + H2O [cytosol] + Succinate [extracellular space] => ADP [cytosol] + H+ [cytosol] + Phosphate [cytosol] + Succinate [cytosol]. Succinate transport via ABC system, encoded by WP_083727243.1.

Cofactor and Prosthetic Group Metabolism
- Hydrogen peroxide + Reduced thioredoxin => 2 H2O + Oxidized thioredoxin in the cytosol. Hydrogen peroxide reductase (thioredoxin) (EC 1.11.1.16), encoded by (trxC [WP_083727261_1] and BM116_RS01475 [WP_083727678_1]) or (BM116_RS01475 [WP_083727678_1] and trxA [WP_083728234_1]).

Tryptophan metabolism
- 2-Oxoglutarate + L-Tryptophan <=> L-Glutamate + Indolepyruvate in the cytosol. Tryptophan transaminase (EC 2.6.1.27), encoded by mapR [WP_083726482_1] or BM116_RS01655 [WP_083728006_1].

UREA CYCLE
- 2 H+ + H2O + Urea => CO2 + 2 Ammonium in the cytosol. Urease (EC 3.5.1.5), encoded by ureC [WP_083725874_1] and BM116_RS14075 [WP_083725876_1] and ureA [WP_083725878_1].